Degradation of flavonoids - Alkalitalea saponilacus
KEGG pathway asx00946
Organism: Alkalitalea saponilacus (Prokaryotes > Bacteria > Bacteroidota > Alkalitalea)
The steps and any description are KEGG's general ones. This genome's genes are matched to them by orthology.
Only part of this genome's gene assignments is listed here.
Class: Metabolism > Biosynthesis of other secondary metabolites

[Reactions]
* Daidzin => Daidzein. Daidzin + H2O <=> Daidzein + beta-D-Glucose (R13051, EC 3.2.1.21). Catalysed by beta-glucosidase: CDL62_00090, CDL62_00100, CDL62_05050, CDL62_06305, CDL62_10000, CDL62_10005.
* Genistin => Genistein. Genistin + H2O <=> Genistein + beta-D-Glucose (R13052, EC 3.2.1.21). Catalysed by beta-glucosidase: CDL62_00090, CDL62_00100, CDL62_05050, CDL62_06305, CDL62_10000, CDL62_10005.
* Rutin => Isoquercitrin. Rutin + H2O <=> Isoquercitrin + beta-L-Rhamnose (R13063, EC 3.2.1.40). Catalysed by alpha-L-rhamnosidase: CDL62_13335.
* Isoquercitrin => Quercetin. Isoquercitrin + H2O <=> Quercetin + beta-D-Glucose (R13065, EC 3.2.1.21). Catalysed by beta-glucosidase: CDL62_00090, CDL62_00100, CDL62_05050, CDL62_06305, CDL62_10000, CDL62_10005.
* Naringin => Naringenin 7-O-beta-D-glucoside. Naringin + H2O <=> Naringenin 7-O-beta-D-glucoside + beta-L-Rhamnose (R13064, EC 3.2.1.40). Catalysed by alpha-L-rhamnosidase: CDL62_13335.
* Naringenin 7-O-beta-D-glucoside => Naringenin. Naringenin 7-O-beta-D-glucoside + H2O <=> Naringenin + beta-D-Glucose (R13081, EC 3.2.1.21). Catalysed by beta-glucosidase: CDL62_00090, CDL62_00100, CDL62_05050, CDL62_06305, CDL62_10000, CDL62_10005.
